MapMan bin: External stimuli response > light > red/far red light > phytochrome-mediated agravitropism > regulator (GIL1)
Species: Cucumis sativus L.
Database: MapMan bin assignment (PLAZA 5.0)
Identifier: 26.1.1.8.1
Parent bin: External stimuli response > light > red/far red light > phytochrome-mediated agravitropism

Genes assigned to this bin (1):
- CsaV3_6G016480
